Pathway: Exopolysaccharide biosynthesis - Cutibacterium granulosum
KEGG pathway cgrn00543
Organism: Cutibacterium granulosum (Prokaryotes > Bacteria > Actinomycetota > Cutibacterium)
Projected from a reference pathway through KEGG orthologs, so not all of it need apply to this organism.
Class: Metabolism > Glycan biosynthesis and metabolism

Extracellular polysaccharides or exopolysaccharides (EPS) are diverse macromolecules synthesized by microorganisms and secreted into the surrounding environment. Major parts of biofilms for bacterial communities are formed by exopolysaccharides, such as colonic acid, alginate, Psl polysaccharide, poly-N-acetyl-glucosamine and vibrio polysaccharide. Other examples of EPSs include amylovoran and stewartan in plant-pathogenic bacteria, as well as industrially used xanthan.

Genes
  wecA (4412665_01404): Undecaprenyl-phosphate alpha-N-acetylglucosaminyl 1-phosphate transferase [K02851; EC 2.7.8.33, 2.7.8.35]
  cysE (4412665_01834): Serine acetyltransferase [K00640; EC 2.3.1.30]
  4412665_01705: N-glycosyltransferase [K16557; EC 2.4.-.-]
